Organism: Crenothrix polyspora. Proteins placed by automatic annotation (unreviewed entries).

Sub-pathway: ADP-L-glycero-beta-D-manno-heptose from D-glycero-beta-D-manno-heptose 7-phosphate
Step 1 of 4: D-glycero-beta-D-manno-heptose-7-phosphate kinase (EC 2.7.1.167); D-glycero-beta-D-manno-heptose 1-phosphate adenylyltransferase (EC 2.7.7.70). Genes: rfaE (CRENPOLYSF1_470002, A0A1R4HBQ5)
  D-glycero-beta-D-manno-heptose 7-phosphate + ATP = D-glycero-beta-D-manno-heptose 1,7-bisphosphate + ADP + H(+) [RHEA:27473]
  D-glycero-beta-D-manno-heptose 1-phosphate + ATP + H(+) = ADP-D-glycero-beta-D-manno-heptose + diphosphate [RHEA:27465]
Step 4 of 4: ADP-glyceromanno-heptose 6-epimerase (EC 5.1.3.20). Genes: waaD (CRENPOLYSF1_470001, A0A1R4HBS0)
  ADP-D-glycero-beta-D-manno-heptose = ADP-L-glycero-beta-D-manno-heptose [RHEA:17577]

Pathway: ADP-L-glycero-beta-D-manno-heptose biosynthesis (nucleotide-sugar biosynthesis) in Crenothrix polyspora.
